MapMan bin: Redox homeostasis > thiol-based redox regulation > thioredoxin activities > nucleoredoxin
Species: Carica papaya
Database: MapMan bin assignment (PLAZA 5.0)
Identifier: 10.4.3.8
Parent bin: Redox homeostasis > thiol-based redox regulation > thioredoxin activities

Genes assigned to this bin (5):
Cpa.g.sc148.8, Cpa.g.sc26.273, Cpa.g.sc69.54, Cpa.g.sc69.55, Cpa.g.sc69.56
